Organism: Oryza brachyantha
Source: MapMan bin assignment (PLAZA 5.0)

Genes assigned to this bin (1):
- OB03G21050

MapMan bin: RNA processing > pre-mRNA splicing > spliceosome-associated non-snRNP MOS4-associated complex (MAC) > associated components > component MOS2
Identifier: 16.2.5.2.8
Parent bin: RNA processing > pre-mRNA splicing > spliceosome-associated non-snRNP MOS4-associated complex (MAC) > associated components
